Peptidyl-diphthamide biosynthesis in Thermoplasma acidophilum DSM 1728

Class: Protein modification. Proteins placed by automatic annotation (unreviewed entries).

Member: 2-(3-amino-3-carboxypropyl)histidine synthase (EC 2.5.1.108). Genes: Ta0255 (Q9HLH3)
  L-histidyl-[translation elongation factor 2] + S-adenosyl-L-methionine = 2-[(3S)-amino-3-carboxypropyl]-L-histidyl-[translation elongation factor 2] + S-methyl-5'-thioadenosine + H(+) [RHEA:36783]
